CMP-3-deoxy-D-manno-octulosonate biosynthesis in Olivibacter domesticus

Class: Nucleotide-sugar biosynthesis. Proteins placed by automatic annotation (unreviewed entries).

Sub-pathway: CMP-3-deoxy-D-manno-octulosonate from 3-deoxy-D-manno-octulosonate and CTP
Step 1 of 1: 3-deoxy-manno-octulosonate cytidylyltransferase (EC 2.7.7.38). Genes: kdsB (SAMN05661044_00733, A0A1H7IJU2)
  3-deoxy-alpha-D-manno-oct-2-ulosonate + CTP = CMP-3-deoxy-beta-D-manno-octulosonate + diphosphate [RHEA:23448]
